AGORA2 Streptococcus infantarius subsp infantarius CJ18: Galactose metabolism
Organism: Streptococcus infantarius subsp infantarius CJ18
13 reactions and 18 genes.

1. 6-phospho-beta-galactosidase (6PGALSZ), EC 3.2.1.85
   H2O + Lactose 6-phosphate <-> 6-Phospho-D-galactose + D-glucose  (cytosol)

2. 6-phospho-beta-galactosidase (6PGALSZ2i), EC 3.2.1.85
   H2O + Lactose 6-phosphate <-> 6-Phospho-D-galactose + beta D-glucose  (cytosol)
   Genes: SINF_RS01075 or WP_014334255.1

3. galactose-6-phosphate isomerase (GAL6PI), EC 5.3.1.26
   6-Phospho-D-galactose <-> D-Tagatose 6-phosphate  (cytosol)
   Genes: SINF_RS01025 or SINF_RS01030

4. 3-Ketolactose galactohydrolase (KLGH)
   3-Ketolactose + H2O <-> 3-Keto-beta-D-galactose + beta D-glucose  (cytosol)
   Genes: SINF_RS05025 or WP_014334752.1

5. 2-dehydro-3-deoxy-6-phosphogalactonate aldolase (DDPGALA), EC 4.1.2.21
   2-Dehydro-3-deoxy-D-galactonate 6-phosphate <-> Glyceraldehyde 3-phosphate + Pyruvate  (cytosol)
   Genes: SINF_RS05645 or WP_043914789.1

6. Tagatose-bisphosphate aldolase (TGBPA), EC 4.1.2.40
   D-Tagatose 1,6-biphosphate <-> Dihydroxyacetone phosphate + Glyceraldehyde 3-phosphate  (cytosol)
   Genes: SINF_RS01040

7. b-galactosidase (LACZ), EC 3.2.1.23
   H2O + Lactose -> D-Galactose + D-glucose  (cytosol)
   Genes: (SINF_RS05025 or WP_014334752.1) or (WP_014334752.1 or SINF_RS05025)

8. Galactokinase (GALK), EC 2.7.1.6
   ATP + D-Galactose -> ADP + D-galactopyranose 1-phosphate + H+  (cytosol)
   Genes: WP_014334262.1 or SINF_RS01140

9. Galactose-1-Phosphate Uridylyltransferase (GALT), EC 2.7.7.10, 2.7.7.64
   D-galactopyranose 1-phosphate + H+ + UTP <-> Diphosphate + UDP-D-galactose(2-)  (cytosol)
   Genes: WP_043878326.1 or SINF_RS01145

10. UDPglucose 4-Epimerase (UDPG4E), EC 5.1.3.2
   UDPglucose <-> UDP-D-galactose(2-)  (cytosol)
   Genes: SINF_RS05040 or SINF_RS01150

11. UDPglucose-Hexose-1-Phosphate Uridylyltransferase (UGLT), EC 2.7.7.12
   D-galactopyranose 1-phosphate + UDPglucose <-> D-Glucose 1-phosphate + UDP-D-galactose(2-)  (cytosol)

12. UTP-Glucose-1-Phosphate Uridylyltransferase (GALU), EC 2.7.7.9
   D-Glucose 1-phosphate + H+ + UTP <-> Diphosphate + UDPglucose  (cytosol)
   Genes: WP_043914837.1 or SINF_RS09455

13. 1,4-Lactone hydroxyacylhydrolase (LHAH)
   1,4-Lactone + H2O <-> 4-Hydroxyacid + H+  (cytosol)
   Genes: pth

Genes: SINF_RS01075, WP_014334255.1, SINF_RS05645, WP_043914789.1, SINF_RS01025, SINF_RS01030, WP_014334262.1, SINF_RS01140, WP_043878326.1, SINF_RS01145, WP_043914837.1, SINF_RS09455, SINF_RS05025, WP_014334752.1, pth, SINF_RS01040, SINF_RS05040, SINF_RS01150